Organism: Nostocoides jenkinsii Ben 74. Proteins placed by automatic annotation (unreviewed entries).

Sub-pathway: dimethylallyl diphosphate from (2E)-4-hydroxy-3-methylbutenyl diphosphate
Step 1 of 1: 4-hydroxy-3-methylbut-2-enyl diphosphate reductase (EC 1.17.7.4). Genes: ispH (BN13_150046, A0A077M8H7)
  dimethylallyl diphosphate + 2 oxidized [2Fe-2S]-[ferredoxin] + H2O = (2E)-4-hydroxy-3-methylbut-2-enyl diphosphate + 2 reduced [2Fe-2S]-[ferredoxin] + 2 H(+) [RHEA:24825]
  isopentenyl diphosphate + 2 oxidized [2Fe-2S]-[ferredoxin] + H2O = (2E)-4-hydroxy-3-methylbut-2-enyl diphosphate + 2 reduced [2Fe-2S]-[ferredoxin] + 2 H(+) [RHEA:24488]

Pathway: dimethylallyl diphosphate biosynthesis (isoprenoid biosynthesis) in Nostocoides jenkinsii Ben 74.
